Organism: Trifolium pratense
Source: MapMan bin assignment (PLAZA 5.0)

ERF1-eRF3 aberrant detection complex (4):
TPR.G12926, TPR.G20660, TPR.G21229, TPR.G24075

SMG1C kinase complex (4):
TPR.G22023, TPR.G18971, TPR.G21046, TPR.G10228

Effector (1):
TPR.G22716

Co-effector (1):
TPR.G31980

Co-effector (3):
TPR.G25505, TPR.G29252, TPR.G20672

Effector (2):
TPR.G15877, TPR.G24344

MapMan bin: Protein biosynthesis > mRNA quality control > NMD Nonsense-Mediated Decay
Identifier: 17.3.2
Parent bin: Protein biosynthesis > mRNA quality control
Child terms with annotated genes: Protein biosynthesis > mRNA quality control > NMD Nonsense-Mediated Decay > eRF1-eRF3 aberrant mRNA detection complex (4); Protein biosynthesis > mRNA quality control > NMD Nonsense-Mediated Decay > SMG1C protein kinase complex (4); Protein biosynthesis > mRNA quality control > NMD Nonsense-Mediated Decay > effector protein (UPF1) (1); Protein biosynthesis > mRNA quality control > NMD Nonsense-Mediated Decay > co-effector protein (UPF2) (1); Protein biosynthesis > mRNA quality control > NMD Nonsense-Mediated Decay > co-effector protein (UPF3) (3); Protein biosynthesis > mRNA quality control > NMD Nonsense-Mediated Decay > effector protein (SMG7) (2)
